Organism: Haloterrigena salina JCM 13891. Proteins placed by automatic annotation (unreviewed entries).

Sub-pathway: L-lysine from L-alpha-aminoadipate (Thermus route)
Step 2 of 5: [amino-group carrier protein]-L-2-aminoadipate 6-kinase (EC 2.7.2.17); [amino-group carrier protein]-L-glutamate 6-kinase (EC 2.7.2.19). Genes: lysZ (C477_02724, M0CNI2)
  [amino-group carrier protein]-C-terminal-N-(1,4-dicarboxybutan-1-yl)-L-glutamine + ATP = [amino-group carrier protein]-C-terminal-N-(1-carboxy-5-phosphooxy-5-oxopentan-1-yl)-L-glutamine + ADP [RHEA:41944]
  [amino-group carrier protein]-C-terminal-gamma-(L-glutamyl)-L-glutamate + ATP = [amino-group carrier protein]-C-terminal-gamma-(5-phospho-L-glutamyl)-L-glutamate + ADP [RHEA:52632]
Step 3 of 5: [amino-group carrier protein]-6-phospho-L-2-aminoadipate reductase (EC 1.2.1.103); [amino-group carrier protein]-5-phospho-L-glutamate reductase (EC 1.2.1.106). Genes: argC (C477_02719, M0CLA4)
  [amino-group carrier protein]-C-terminal-N-(1-carboxy-5-oxopentan-1-yl)-L-glutamine + phosphate + NADP(+) = [amino-group carrier protein]-C-terminal-N-(1-carboxy-5-phosphooxy-5-oxopentan-1-yl)-L-glutamine + NADPH + H(+) [RHEA:41948]
  [amino-group carrier protein]-C-terminal-gamma-(L-glutamyl-5-semialdehyde)-L-glutamate + phosphate + NADP(+) = [amino-group carrier protein]-C-terminal-gamma-(5-phospho-L-glutamyl)-L-glutamate + NADPH + H(+) [RHEA:52668]
Step 4 of 5: [amino group carrier protein]-gamma-(L-lysyl)-L-glutamate aminotransferase (EC 2.6.1.118); [amino-group carrier protein]-gamma-(L-ornithyl)-L-glutamate aminotransferase (EC 2.6.1.124). Genes: lysJ (C477_02729, M0CJF6)
  [amino-group carrier protein]-C-terminal-gamma-(L-lysyl)-L-glutamate + 2-oxoglutarate = [amino-group carrier protein]-C-terminal-N-(1-carboxy-5-oxopentan-1-yl)-L-glutamine + L-glutamate [RHEA:41952]
  [amino-group carrier protein]-C-terminal-gamma-(L-ornithyl)-L-glutamate + 2-oxoglutarate = [amino-group carrier protein]-C-terminal-gamma-(L-glutamyl-5-semialdehyde)-L-glutamate + L-glutamate [RHEA:52672]
Step 5 of 5: [amino group carrier protein]-lysine hydrolase (EC 3.5.1.130); [amino group carrier protein]-ornithine hydrolase (EC 3.5.1.132). Genes: lysK (C477_02734, M0CJK7)
  [amino-group carrier protein]-C-terminal-gamma-(L-lysyl)-L-glutamate + H2O = [amino-group carrier protein]-C-terminal-L-glutamate + L-lysine [RHEA:48684]
  [amino-group carrier protein]-C-terminal-gamma-(L-ornithyl)-L-glutamate + H2O = [amino-group carrier protein]-C-terminal-L-glutamate + L-ornithine [RHEA:52676]

Pathway: L-lysine biosynthesis via AAA pathway (amino-acid biosynthesis) in Haloterrigena salina JCM 13891.
